FoF1-type ATP synthase in Morganella morganii sub morganii KT

Genome GCF_000286435.2 (Gammaproteobacteria); 8 of 12 orthologous groups present.

- AtpA, FoF1-type ATP synthase, alpha subunit (COG0056; EC 7.1.2.2): MU9_RS02480 (WP_004236735.1, 513 aa)
- AtpD, FoF1-type ATP synthase, beta subunit (COG0055; EC 7.1.2.2): MU9_RS02490 (WP_004236732.1, 460 aa)
- AtpG, FoF1-type ATP synthase, gamma subunit (COG0224; EC 7.1.2.2): MU9_RS02485 (WP_004240209.1, 287 aa)
- AtpH, FoF1-type ATP synthase, delta subunit (COG0712; EC 7.1.2.2): MU9_RS02475 (WP_004236736.1, 177 aa)
- AtpC, FoF1-type ATP synthase, epsilon subunit (COG0355; EC 7.1.2.2): MU9_RS02495 (WP_004236731.1, 141 aa)
- AtpB, FoF1-type ATP synthase, membrane subunit a (COG0356; EC 7.1.2.2): MU9_RS02460 (WP_004236738.1, 274 aa)
- AtpF, FoF1-type ATP synthase, membrane subunit b or b' (COG0711; EC 7.1.2.2): MU9_RS02470 (WP_004240211.1, 156 aa)
- AtpI, FoF1-type ATP synthase accessory protein AtpI (COG3312; EC 7.1.2.2): MU9_RS02455 (WP_004236739.1, 125 aa)
Not found in this genome: AtpE (COG0636), AtpZ (COG5336), Atp1 (COG5756), AtpR (COG5757)
